Protein homeostasis > ubiquitin-proteasome system > 26S proteasome > 20S core particle > beta-type components
Miscanthus sinensis, MapMan bin assignment (PLAZA 5.0)

Identifier: 19.2.5.1.2
Parent bin: Protein homeostasis > ubiquitin-proteasome system > 26S proteasome > 20S core particle
Child terms with annotated genes: Protein homeostasis > ubiquitin-proteasome system > 26S proteasome > 20S core particle > beta-type components > component beta type-1 (3); Protein homeostasis > ubiquitin-proteasome system > 26S proteasome > 20S core particle > beta-type components > component beta type-2 (6); Protein homeostasis > ubiquitin-proteasome system > 26S proteasome > 20S core particle > beta-type components > component beta type-3 (4); Protein homeostasis > ubiquitin-proteasome system > 26S proteasome > 20S core particle > beta-type components > component beta type-4 (2); Protein homeostasis > ubiquitin-proteasome system > 26S proteasome > 20S core particle > beta-type components > component beta type-5 (2); Protein homeostasis > ubiquitin-proteasome system > 26S proteasome > 20S core particle > beta-type components > component beta type-6 (5); Protein homeostasis > ubiquitin-proteasome system > 26S proteasome > 20S core particle > beta-type components > component beta type-7 (4)

Protein homeostasis > ubiquitin-proteasome system > 26S proteasome > 20S core particle > beta-type components > component beta type-1 (3):
Misin18G029900, Misin19G028100, MisinT011600

Protein homeostasis > ubiquitin-proteasome system > 26S proteasome > 20S core particle > beta-type components > component beta type-2 (6):
Misin03G070000 Misin04G092000 Misin05G037900 Misin06G027200 Misin18G001300 Misin18G002100

Protein homeostasis > ubiquitin-proteasome system > 26S proteasome > 20S core particle > beta-type components > component beta type-3 (4):
Misin07G064700, Misin18G202600, Misin19G207300, MisinT526700

Protein homeostasis > ubiquitin-proteasome system > 26S proteasome > 20S core particle > beta-type components > component beta type-4 (2):
- Misin01G118500
- Misin02G106400

Protein homeostasis > ubiquitin-proteasome system > 26S proteasome > 20S core particle > beta-type components > component beta type-5 (2):
- Misin07G079200
- Misin07G078700

Protein homeostasis > ubiquitin-proteasome system > 26S proteasome > 20S core particle > beta-type components > component beta type-6 (5):
MisinT440500, Misin04G240000, Misin07G260000, Misin03G219000, MisinT475100

Protein homeostasis > ubiquitin-proteasome system > 26S proteasome > 20S core particle > beta-type components > component beta type-7 (4):
Misin04G246600, Misin02G170400, MisinT515700, Misin01G185900
